Tcp11
Organism: Mus musculus (translated from human by orthology)
Evidence: text mining, prediction, high-throughput screens or automatic expansion of pathway diagrams; not curated as such by hand
Identifier: B2KF24

Text-mined or predicted regulation:
Znf76 (Zinc finger protein 76) induces transcription of Tcp11 [GEREDB; PMID 1427894]
Transcription factors without a cited paper, each regulates transcription of Tcp11: Cbx2 [ReMap, DoRothEA confidence D]; Ctcf, Egr1, Fos, Foxa1, Gata2, Gata3, Hnf4a, Mitf, Prdm14, Stat1, Tfap2c [PAZAR, DoRothEA confidence D]; Rad21 [ENCODE-proximal]